Organism: Rattus norvegicus (translated from human by orthology)
Evidence: text mining, prediction, high-throughput screens or automatic expansion of pathway diagrams; not curated as such by hand

Text-mined or predicted regulation:
- Phosphorylation at Ser263 by Cdk2 [KEA; PMID 17570479]; Gsk3b [KEA; PMID 17570479]; Rps6ka3 [KEA; PMID 17570479]
- Phosphorylation at Ser563 by Csnk1e [KEA; PMID 17570479]

Target: Brd3
Identifier: D3ZWU1